# Citrate cycle (TCA cycle) - Dokdonia donghaensis
KEGG pathway ddo00020
Organism: Dokdonia donghaensis (Prokaryotes > Bacteria > Bacteroidota > Dokdonia)
Projected from a reference pathway through KEGG orthologs, so not all of it need apply to this organism.
Class: Metabolism > Carbohydrate metabolism

The citrate cycle (TCA cycle, Krebs cycle) is an important aerobic pathway for the final steps of the oxidation of carbohydrates and fatty acids. The cycle starts with acetyl-CoA, the activated form of acetate, derived from glycolysis and pyruvate oxidation for carbohydrates and from beta oxidation of fatty acids. The two-carbon acetyl group in acetyl-CoA is transferred to the four-carbon compound of oxaloacetate to form the six-carbon compound of citrate. In a series of reactions two carbons in citrate are oxidized to CO2 and the reaction pathway supplies NADH for use in the oxidative phosphorylation and other metabolic processes. The pathway also supplies important precursor metabolites including 2-oxoglutarate. At the end of the cycle the remaining four-carbon part is transformed back to oxaloacetate. According to the genome sequence data, many organisms seem to lack genes for the full cycle, but contain genes for specific segments.

Citrate cycle (TCA cycle, Krebs cycle) (module M00009, complete in this genome)
1) Acetyl-CoA + Oxaloacetate <=> Citrate. Citrate + CoA <=> Acetyl-CoA + H2O + Oxaloacetate (R00351, EC 2.3.3.1). Catalysed by citrate synthase: gltA2 (I597_1293).
2) Citrate <=> Isocitrate. Citrate <=> cis-Aconitate + H2O (R01325, EC 4.2.1.3). Catalysed by aconitate hydratase A / 2-methylisocitrate dehydratase: acn (I597_2293). Then: Isocitrate <=> cis-Aconitate + H2O (R01900, EC 4.2.1.3). Catalysed by aconitate hydratase A / 2-methylisocitrate dehydratase: acn. Alternatively: Citrate <=> Isocitrate (R01324, EC 4.2.1.3). Catalysed by aconitate hydratase A / 2-methylisocitrate dehydratase: acn.
3) Isocitrate => 2-Oxoglutarate. Isocitrate + NADP+ <=> Oxalosuccinate + NADPH + H+ (R01899, EC 1.1.1.42). Catalysed by isocitrate dehydrogenase: icd2 (I597_1627). Then: Oxalosuccinate <=> 2-Oxoglutarate + CO2 (R00268, EC 1.1.1.42). Catalysed by isocitrate dehydrogenase: icd2. Alternatively: Isocitrate + NADP+ <=> 2-Oxoglutarate + CO2 + NADPH + H+ (R00267, EC 1.1.1.42). Catalysed by isocitrate dehydrogenase: icd2.
4) 2-Oxoglutarate + Enzyme N6-(lipoyl)lysine => [Dihydrolipoyllysine-residue succinyltransferase] S-succinyldihydrolipoyllysine. 2-Oxoglutarate + Thiamin diphosphate <=> 3-Carboxy-1-hydroxypropyl-ThPP + CO2 (R00621, EC 1.2.4.2). Catalysed by 2-oxoglutarate dehydrogenase E1 component: sucA (I597_0328). Then: 3-Carboxy-1-hydroxypropyl-ThPP + Enzyme N6-(lipoyl)lysine <=> [Dihydrolipoyllysine-residue succinyltransferase] S-succinyldihydrolipoyllysine + Thiamin diphosphate (R03316, EC 1.2.4.2). Catalysed by 2-oxoglutarate dehydrogenase E1 component: sucA. Alternatively: 2-Oxoglutarate + Enzyme N6-(lipoyl)lysine <=> [Dihydrolipoyllysine-residue succinyltransferase] S-succinyldihydrolipoyllysine + CO2 (R01700, EC 1.2.4.2). Catalysed by 2-oxoglutarate dehydrogenase E1 component: sucA.
5) [Dihydrolipoyllysine-residue succinyltransferase] S-succinyldihydrolipoyllysine <=> Succinyl-CoA + Enzyme N6-(dihydrolipoyl)lysine. Succinyl-CoA + Enzyme N6-(dihydrolipoyl)lysine <=> CoA + [Dihydrolipoyllysine-residue succinyltransferase] S-succinyldihydrolipoyllysine (R02570, EC 2.3.1.61). Catalysed by 2-oxoglutarate dehydrogenase E2 component (dihydrolipoamide succinyltransferase): sucB (I597_0327), aceF (I597_1119), odhB (I597_2728).
6) Enzyme N6-(dihydrolipoyl)lysine <=> Enzyme N6-(lipoyl)lysine. Enzyme N6-(dihydrolipoyl)lysine + NAD+ <=> Enzyme N6-(lipoyl)lysine + NADH + H+ (R07618, EC 1.8.1.4). Catalysed by dihydrolipoyl dehydrogenase: lpd3 (I597_1660), lpdC (I597_2630).
7) Succinyl-CoA <=> Succinate. ATP + Succinate + CoA <=> ADP + Orthophosphate + Succinyl-CoA (R00405, EC 6.2.1.5). Catalysed by succinyl-CoA synthetase alpha subunit: sucD (I597_1986); succinyl-CoA synthetase beta subunit: sucC (I597_1540).
8) Succinate <=> Fumarate. Quinone + Succinate <=> Hydroquinone + Fumarate (R02164, EC 1.3.5.1). Catalysed by succinate dehydrogenase flavoprotein subunit: frdA (I597_1003); succinate dehydrogenase iron-sulfur subunit: frdB (I597_1004); succinate dehydrogenase cytochrome b subunit: I597_1002.
9) Fumarate <=> (S)-Malate. (S)-Malate <=> Fumarate + H2O (R01082, EC 4.2.1.2). Catalysed by fumarate hydratase, class II: fumC (I597_1803).
10) (S)-Malate => Oxaloacetate. (S)-Malate + NAD+ <=> Oxaloacetate + NADH + H+ (R00342, EC 1.1.1.37). Catalysed by malate dehydrogenase: mdh (I597_1388). Alternatively: (S)-Malate + Quinone <=> Oxaloacetate + Hydroquinone (R00361, EC 1.1.5.4). Catalysed by malate dehydrogenase (quinone): mqo1 (I597_2131).

Pyruvate oxidation, pyruvate => acetyl-CoA (module M00307, complete in this genome)
1) Pyruvate + Thiamin diphosphate => 2-(alpha-Hydroxyethyl)thiamine diphosphate. Pyruvate + Thiamin diphosphate <=> 2-(alpha-Hydroxyethyl)thiamine diphosphate + CO2 (R00014, EC 1.2.4.1). Catalysed by pyruvate dehydrogenase E1 component subunit alpha: acoA (I597_1194); pyruvate dehydrogenase E1 component subunit beta: bfmBAB_1 (I597_0240).
2) 2-(alpha-Hydroxyethyl)thiamine diphosphate + Enzyme N6-(lipoyl)lysine <=> [Dihydrolipoyllysine-residue acetyltransferase] S-acetyldihydrolipoyllysine + Thiamin diphosphate (R03270, EC 1.2.4.1). Catalysed by pyruvate dehydrogenase E1 component subunit alpha: acoA; pyruvate dehydrogenase E1 component subunit beta: bfmBAB_1.
3) [Dihydrolipoyllysine-residue acetyltransferase] S-acetyldihydrolipoyllysine <=> Acetyl-CoA + Enzyme N6-(dihydrolipoyl)lysine. Acetyl-CoA + Enzyme N6-(dihydrolipoyl)lysine <=> CoA + [Dihydrolipoyllysine-residue acetyltransferase] S-acetyldihydrolipoyllysine (R02569, EC 2.3.1.12). Catalysed by pyruvate dehydrogenase E2 component (dihydrolipoyllysine-residue acetyltransferase): pdhC (I597_1195).
Alternative to steps 1-3: Pyruvate => Acetyl-CoA. Pyruvate + CoA + NAD+ <=> Acetyl-CoA + CO2 + NADH + H+ (R00209, EC 1.2.1.104). Catalysed by pyruvate dehydrogenase E1 component subunit alpha: acoA; pyruvate dehydrogenase E1 component subunit beta: bfmBAB_1; dihydrolipoyl dehydrogenase: lpd3, lpdC; pyruvate dehydrogenase E2 component (dihydrolipoyllysine-residue acetyltransferase): pdhC.
4) Enzyme N6-(dihydrolipoyl)lysine <=> Enzyme N6-(lipoyl)lysine. Reaction R07618 (lpd3, lpdC), as in step 6 of module M00009.

Further reactions
Oxaloacetate => Phosphoenolpyruvate. ATP + Oxaloacetate <=> ADP + Phosphoenolpyruvate + CO2 (R00341, EC 4.1.1.49). Catalysed by phosphoenolpyruvate carboxykinase (ATP): pckA (I597_0834).
Pyruvate => Oxaloacetate. ATP + Pyruvate + HCO3- <=> ADP + Orthophosphate + Oxaloacetate (R00344, EC 6.4.1.1). Catalysed by pyruvate carboxylase: cfiB (I597_2236).

Modules complete in this genome
Citrate cycle, first carbon oxidation, oxaloacetate => 2-oxoglutarate (M00010)
Citrate cycle, second carbon oxidation, 2-oxoglutarate => oxaloacetate (M00011)
Gluconeogenesis, oxaloacetate => fructose-6P (M00003)
Citrate cycle (TCA cycle, Krebs cycle) (M00009)
Pyruvate oxidation, pyruvate => acetyl-CoA (M00307)
